# Folate transport and metabolism - Vicugna pacos (alpaca)
KEGG pathway vpc04981
Organism: Vicugna pacos (alpaca) (Eukaryotes > Animals > Mammals > Artiodactyla)
Projected from a reference pathway through KEGG orthologs, so not all of it need apply to this organism.
Class: Organismal Systems > Digestive system

[Genes]
  DHFR (102528555): dihydrofolate reductase isoform X2 [K00287; EC 1.5.1.3]
  MTHFD1 (102527060): C-1-tetrahydrofolate synthase, cytoplasmic isoform X1 [K00288; EC 1.5.1.5, 3.5.4.9, 6.3.4.3]
  BHMT (102525828): betaine--homocysteine S-methyltransferase 1 isoform X1 [K00544; EC 2.1.1.5]
  102542906: LOW QUALITY PROTEIN: S-methylmethionine--homocysteine S-methyltransferase BHMT2 [K00547; EC 2.1.1.10]
  MTR (102524848): methionine synthase isoform X1 [K00548; EC 2.1.1.13]
  TYMS (102527568): thymidylate synthase [K00560; EC 2.1.1.45]
  SHMT1 (102533620): serine hydroxymethyltransferase, cytosolic isoform X1 [K00600; EC 2.1.2.1]
  SHMT2 (102544916): serine hydroxymethyltransferase, mitochondrial isoform X2 [K00600; EC 2.1.2.1]
  FPGS (102524939): folylpolyglutamate synthase, mitochondrial isoform X6 [K01930; EC 6.3.2.17]
  MTHFS (102542713): 5-formyltetrahydrofolate cyclo-ligase [K01934; EC 6.3.3.2]
  SLCO1B3 (102545515): solute carrier organic anion transporter family, member 1B [K05043]
  ABCC1 (102539924): multidrug resistance-associated protein 1 isoform X1 [K05665; EC 7.6.2.3]
  ABCC2 (102535675): ATP-binding cassette, subfamily C (CFTR/MRP), member 2 [K05666]
  ABCC3 (102537878): ATP-binding cassette, subfamily C (CFTR/MRP), member 3 [K05667]
  ABCC5 (102544105): ATP-binding cassette, subfamily C (CFTR/MRP), member 5 [K05668]
  ABCC4 (102534928): multidrug resistance-associated protein 4 isoform X1 [K05673]
  ABCG2 (102535366): broad substrate specificity ATP-binding cassette transporter ABCG2 isoform X1 [K05681]
  102533783: solute carrier family 22 member 6 [K08203]
  SLC22A8 (102533530): MFS transporter, OCT family, solute carrier family 22 (organic anion transporter), member 8 [K08205]
  FOLR2 (102535143): folate receptor beta isoform X4 [K13649]
  SLCO2B1 (102536971): solute carrier organic anion transporter family, member 2B [K14352]
  FOLH1B (102545019): putative N-acetylated-alpha-linked acidic dipeptidase [K14592; EC 3.4.17.21]
  SLC19A1 (102527475): solute carrier family 19 (folate transporter), member 1 [K14609]
  SLC46A1 (102531804): MFS transporter, PCFT/HCP family, solute carrier family 46 (folate transporter), member 1 [K14613]
  MTHFR (102532634): methylenetetrahydrofolate reductase isoform X2 [K25004; EC 1.5.1.53]
